Organism: Halarchaeum acidiphilum MH1-52-1. Proteins placed by automatic annotation (unreviewed entries).

Member: diphthine synthase (EC 2.1.1.98). Genes: dphB (MBEHAL_2391, U2YGW9)
  2-[(3S)-amino-3-carboxypropyl]-L-histidyl-[translation elongation factor 2] + 3 S-adenosyl-L-methionine = diphthine-[translation elongation factor 2] + 3 S-adenosyl-L-homocysteine + 3 H(+) [RHEA:36415]
Member: 2-(3-amino-3-carboxypropyl)histidine synthase (EC 2.5.1.108). Genes: MBEHAL_1727 (U2YW12)
  L-histidyl-[translation elongation factor 2] + S-adenosyl-L-methionine = 2-[(3S)-amino-3-carboxypropyl]-L-histidyl-[translation elongation factor 2] + S-methyl-5'-thioadenosine + H(+) [RHEA:36783]

Pathway: peptidyl-diphthamide biosynthesis (protein modification) in Halarchaeum acidiphilum MH1-52-1.
